Organism: Planococcus maitriensis. Proteins placed by automatic annotation (unreviewed entries).

Sub-pathway: heme A from heme O
Step 1 of 1: heme a synthase (EC 1.17.99.9). Genes: ctaA (DP119_04695, A0A365KB43)
  Fe(II)-heme o + 2 A + H2O = Fe(II)-heme a + 2 AH2 [RHEA:63388]

Pathway: heme A biosynthesis (porphyrin-containing compound metabolism) in Planococcus maitriensis.
